GMP biosynthesis in Desulfuromonas soudanensis

Class: Purine metabolism. Proteins placed by automatic annotation (unreviewed entries).

Sub-pathway: GMP from XMP (L-Gln route)
Step 1 of 1: GMP synthase (glutamine-hydrolyzing) (EC 6.3.5.2). Genes: guaA (DSOUD_1632, A0A0M4D676)
  XMP + L-glutamine + ATP + H2O = GMP + L-glutamate + AMP + diphosphate + 2 H(+) [RHEA:11680]
